One subsystem of EMBL GEMs Actinomyces nasicola KPR 1, a genome-scale metabolic model of Actinomyces nasicola KPR 1: 92 reactions and 34 genes.
The model file names no subsystems; reactions are grouped by the subsystem or pathway that their identifiers have in BiGG, VMH, KEGG or MetaCyc, so a group may be only a fragment of its pathway.

1. 3-oxoacyl-[acyl-carrier-protein] reductase (n-C4:0), EC 1.1.1.100
   Acetoacetyl-ACP + H+ + NADPH <=> (3R)-3-Hydroxyacyl-[acyl-carrier protein] + NADP+  (cytosol)
   Genes: WP_092563332.1 or WP_092563582.1

2. 3-hydroxyacyl-[acyl-carrier-protein] dehydratase (n-C4:0), EC 4.2.1.58
   (3R)-3-Hydroxyacyl-[acyl-carrier protein] => But-2-enoyl-[acyl-carrier protein] + H2O  (cytosol)

3. Enoyl-[acyl-carrier-protein] reductase (NADH) (n-C4:0), EC 2.3.1.-
   But-2-enoyl-[acyl-carrier protein] + H+ + NADH => Butyryl-ACP (n-C4:0ACP) + NAD+  (cytosol)

4. 3-oxoacyl-[acyl-carrier-protein] synthase (n-C6:0), EC 2.3.1.86
   Butyryl-ACP (n-C4:0ACP) + H+ + Malonyl-[acyl-carrier protein] => 3-Oxohexanoyl-[acyl-carrier protein] + Acyl carrier protein + CO2  (cytosol)
   Genes: WP_092561322.1

5. 3-oxoacyl-[acyl-carrier-protein] reductase (n-C6:0), EC 2.3.1.86
   3-Oxohexanoyl-[acyl-carrier protein] + H+ + NADPH <=> (R)-3-Hydroxyhexanoyl-[acyl-carrier protein] + NADP+  (cytosol)
   Genes: WP_092563332.1 or WP_092563582.1

6. 3-hydroxyacyl-[acyl-carrier-protein] dehydratase (n-C6:0), EC 4.2.1.59
   (R)-3-Hydroxyhexanoyl-[acyl-carrier protein] => H2O + Trans-Hex-2-enoyl-[acyl-carrier protein]  (cytosol)

7. Enoyl-[acyl-carrier-protein] reductase (NADPH) (n-C6:0), EC 2.3.1.86
   H+ + NADPH + Trans-Hex-2-enoyl-[acyl-carrier protein] => Hexanoyl-ACP (n-C6:0ACP) + NADP+  (cytosol)

8. 3-oxoacyl-[acyl-carrier-protein] synthase (n-C8:0), EC 2.3.1.86
   H+ + Hexanoyl-ACP (n-C6:0ACP) + Malonyl-[acyl-carrier protein] => 3-Oxooctanoyl-[acyl-carrier protein] + Acyl carrier protein + CO2  (cytosol)
   Genes: WP_092561322.1

9. 3-oxoacyl-[acyl-carrier-protein] reductase (n-C8:0), EC 2.3.1.86
   3-Oxooctanoyl-[acyl-carrier protein] + H+ + NADPH <=> (R)-3-Hydroxyoctanoyl-[acyl-carrier protein] + NADP+  (cytosol)
   Genes: WP_092563332.1 or WP_092563582.1

10. Acyl-[acyl-carrier-protein] synthetase (n-C14:0), EC 6.2.1.20
   Acyl carrier protein + ATP + Tetradecanoate (n-C14:0) => AMP + Myristoyl-ACP (n-C14:0ACP) + Diphosphate  (cytosol)
   Genes: WP_092561116.1

11. 3-oxoacyl-[acyl-carrier-protein] synthase (n-C16:0), EC 2.3.1.86
   H+ + Malonyl-[acyl-carrier protein] + Myristoyl-ACP (n-C14:0ACP) => 3-Oxohexadecanoyl-[acyl-carrier protein] + Acyl carrier protein + CO2  (cytosol)
   Genes: WP_092561322.1

12. 3-oxoacyl-[acyl-carrier-protein] reductase (n-C16:0), EC 2.3.1.86
   3-Oxohexadecanoyl-[acyl-carrier protein] + H+ + NADPH <=> R-3-hydroxypalmitoyl-[acyl-carrier protein] + NADP+  (cytosol)
   Genes: WP_092563332.1 or WP_092563582.1

13. 3-hydroxyacyl-[acyl-carrier-protein] dehydratase (n-C16:0), EC 4.2.1.59
   R-3-hydroxypalmitoyl-[acyl-carrier protein] => H2O + Trans-Hexadec-2-enoyl-[acyl-carrier protein]  (cytosol)

14. Enoyl-[acyl-carrier-protein] reductase (NADH) (n-C16:0), EC 1.3.1.9
   H+ + NADH + Trans-Hexadec-2-enoyl-[acyl-carrier protein] => NAD+ + Palmitoyl-ACP (n-C16:0ACP)  (cytosol)

15. 3-oxoacyl-[acyl-carrier-protein] synthase (n-C18:0), EC 2.3.1.41
   H+ + Malonyl-[acyl-carrier protein] + Palmitoyl-ACP (n-C16:0ACP) => 3-Oxooctadecanoyl-[acyl-carrier protein] + Acyl carrier protein + CO2  (cytosol)
   Genes: WP_092561322.1

16. 3-oxoacyl-[acyl-carrier-protein] reductase (n-C18:0), EC 1.1.1.100
   3-Oxooctadecanoyl-[acyl-carrier protein] + H+ + NADPH <=> (R)-3-Hydroxyoctadecanoyl-[acyl-carrier protein] + NADP+  (cytosol)
   Genes: WP_092563332.1 or WP_092563582.1

17. 3-hydroxyacyl-[acyl-carrier-protein] dehydratase (n-C18:0), EC 4.2.1.61
   (R)-3-Hydroxyoctadecanoyl-[acyl-carrier protein] => H2O + Trans-octadec-2-enoyl-[acyl-carrier protein]  (cytosol)

18. Enoyl-[acyl-carrier-protein] reductase (NADH) (n-C18:0), EC 1.3.1.9
   H+ + NADH + Trans-octadec-2-enoyl-[acyl-carrier protein] => NAD+ + Octadecanoyl-ACP (n-C18:0ACP)  (cytosol)

19. Acyl-[acyl-carrier-protein] synthetase  (n-C14:1), EC 6.2.1.20
   Acyl carrier protein + ATP + Tetradecenoate (n-C14:1) => AMP + Diphosphate + Cis-tetradec-7-enoyl-[acyl-carrier protein] (n-C14:1)  (cytosol)
   Genes: WP_092561116.1

20. Fatty-acyl-ACP hydrolase, EC 3.1.2.14
   H2O + Cis-tetradec-7-enoyl-[acyl-carrier protein] (n-C14:1) => Acyl carrier protein + H+ + Tetradecenoate (n-C14:1)  (cytosol)

21. Acyl-[acyl-carrier-protein] synthetase  (n-C16:0), EC 6.2.1.20
   Acyl carrier protein + ATP + Hexadecanoate (n-C16:0) => AMP + Palmitoyl-ACP (n-C16:0ACP) + Diphosphate  (cytosol)
   Genes: WP_092561116.1

22. Acyl-[acyl-carrier-protein] synthetase  (n-C16:1)
   Acyl carrier protein + ATP + Hexadecenoate (n-C16:1) => AMP + Cis-hexadec-9-enoyl-[acyl-carrier protein] (n-C16:1) + Diphosphate  (cytosol)
   Genes: WP_092561116.1

23. 3-oxoacyl-[acyl-carrier-protein] synthase (n-C18:1), EC 2.3.1.179
   H+ + Cis-hexadec-9-enoyl-[acyl-carrier protein] (n-C16:1) + Malonyl-[acyl-carrier protein] => 3-oxo-cis-vacc-11-enoyl-[acyl-carrier protein] + Acyl carrier protein + CO2  (cytosol)
   Genes: WP_092561322.1

24. 3-oxoacyl-[acyl-carrier-protein] reductase (n-C18:1), EC 1.1.1.100
   3-oxo-cis-vacc-11-enoyl-[acyl-carrier protein] + H+ + NADPH => (R)-3-hydroxy-cis-vacc-11-enoyl-[acyl-carrier protein] + NADP+  (cytosol)
   Genes: WP_092563332.1 or WP_092563582.1

25. 3-hydroxyacyl-[acyl-carrier-protein] dehydratase (n-C18:1), EC 4.2.1.61
   (R)-3-hydroxy-cis-vacc-11-enoyl-[acyl-carrier protein] => H2O + Trans-3-cis-11-vacceoyl-[acyl-carrier protein]  (cytosol)

26. Enoyl-[acyl-carrier-protein] reductase (NADH) (n-C18:1), EC 1.3.1.9
   H+ + NADH + Trans-3-cis-11-vacceoyl-[acyl-carrier protein] => NAD+ + Cis-octadec-11-enoyl-[acyl-carrier protein] (n-C18:1)  (cytosol)

27. Acyl-[acyl-carrier-protein] synthetase  (n-C12:0), EC 6.2.1.
   Acyl carrier protein + ATP + Dodecanoate (n-C12:0) => AMP + Dodecanoyl-ACP (n-C12:0ACP) + Diphosphate  (cytosol)
   Genes: WP_092561116.1

28. 3-oxoacyl-[acyl-carrier-protein] synthase (n-C14:0), EC 2.3.1.86
   Dodecanoyl-ACP (n-C12:0ACP) + H+ + Malonyl-[acyl-carrier protein] => 3-Oxotetradecanoyl-[acyl-carrier protein] + Acyl carrier protein + CO2  (cytosol)
   Genes: WP_092561322.1

29. 3-oxoacyl-[acyl-carrier-protein] reductase (n-C14:0), EC 2.3.1.86
   3-Oxotetradecanoyl-[acyl-carrier protein] + H+ + NADPH <=> (R)-3-Hydroxytetradecanoyl-[acyl-carrier protein] + NADP+  (cytosol)
   Genes: WP_092563332.1 or WP_092563582.1

30. Acyl-[acyl-carrier-protein] synthetase  (n-C10:0), EC 6.2.1.20
   Acyl carrier protein + ATP + Decanoate (n-C10:0) => AMP + Decanoyl-ACP (n-C10:0ACP) + Diphosphate  (cytosol)
   Genes: WP_092561116.1

31. 3-oxoacyl-[acyl-carrier-protein] synthase (n-C12:0), EC 2.3.1.86
   Decanoyl-ACP (n-C10:0ACP) + H+ + Malonyl-[acyl-carrier protein] => 3-Oxododecanoyl-[acyl-carrier protein] + Acyl carrier protein + CO2  (cytosol)
   Genes: WP_092561322.1

32. 3-oxoacyl-[acyl-carrier-protein] reductase (n-C12:0), EC 2.3.1.86
   3-Oxododecanoyl-[acyl-carrier protein] + H+ + NADPH <=> (R)-3-Hydroxydodecanoyl-[acyl-carrier protein] + NADP+  (cytosol)
   Genes: WP_092563332.1 or WP_092563582.1

33. Acyl-[acyl-carrier-protein] synthetase  (n-C8:0), EC 6.2.1.
   Acyl carrier protein + ATP + Octanoate (n-C8:0) => AMP + Octanoyl-ACP (n-C8:0ACP) + Diphosphate  (cytosol)
   Genes: WP_092561116.1

34. 3-oxoacyl-[acyl-carrier-protein] synthase (n-C10:0), EC 2.3.1.86
   H+ + Malonyl-[acyl-carrier protein] + Octanoyl-ACP (n-C8:0ACP) => 3-Oxodecanoyl-[acyl-carrier protein] + Acyl carrier protein + CO2  (cytosol)
   Genes: WP_092561322.1

35. 3-oxoacyl-[acyl-carrier-protein] reductase (n-C10:0), EC 2.3.1.86
   3-Oxodecanoyl-[acyl-carrier protein] + H+ + NADPH <=> (R)-3-Hydroxydecanoyl-[acyl-carrier protein] + NADP+  (cytosol)
   Genes: WP_092563332.1 or WP_092563582.1

36. 3-hydroxyacyl-[acyl-carrier-protein] dehydratase (n-C10:0), EC 4.2.1.59
   (R)-3-Hydroxydecanoyl-[acyl-carrier protein] => H2O + Trans-Dec-2-enoyl-[acyl-carrier protein]  (cytosol)

37. Enoyl-[acyl-carrier-protein] reductase (NADH) (n-C10:0), EC 2.3.1.-
   H+ + NADH + Trans-Dec-2-enoyl-[acyl-carrier protein] => Decanoyl-ACP (n-C10:0ACP) + NAD+  (cytosol)

38. D-alanine-D-alanine ligase (reversible), EC 6.3.2.4
   2 D-Alanine + ATP <=> ADP + D-Alanyl-D-alanine + H+ + Phosphate  (cytosol)
   Genes: WP_092565204.1 or WP_092565542.1

39. UDP-N-acetylmuramoyl-L-alanyl-D-glutamyl-meso-2,6-diaminopimeloyl-D-alanyl-D-alanine synthetase, EC 6.3.2.10
   D-Alanyl-D-alanine + ATP + UDP-N-acetylmuramoyl-L-alanyl-D-gamma-glutamyl-meso-2,6-diaminopimelate => ADP + H+ + Phosphate + UDP-N-acetylmuramoyl-L-alanyl-D-glutamyl-meso-2,6-diaminopimeloyl-D-alanyl-D-alanine  (cytosol)
   Genes: WP_092564745.1

40. Phospho-N-acetylmuramoyl-pentapeptide-transferase (meso-2,6-diaminopimelate), EC 2.7.8.13
   Undecaprenyl phosphate + UDP-N-acetylmuramoyl-L-alanyl-D-glutamyl-meso-2,6-diaminopimeloyl-D-alanyl-D-alanine => Undecaprenyl-diphospho-N-acetylmuramoyl-L-alanyl-D-glutamyl-meso-2,6-diaminopimeloyl-D-alanyl-D-alanine + UMP  (cytosol)
   Genes: WP_092564743.1

41. UDP-N-acetylglucosamine-N-acetylmuramyl-(pentapeptide)pyrophosphoryl-undecaprenol N-acetylglucosamine transferase, EC 2.4.1.227
   UDP-N-acetyl-D-glucosamine + Undecaprenyl-diphospho-N-acetylmuramoyl-L-alanyl-D-glutamyl-meso-2,6-diaminopimeloyl-D-alanyl-D-alanine => H+ + Undecaprenyl-diphospho-N-acetylmuramoyl-(N-acetylglucosamine)-L-ala-D-glu-meso-2,6-diaminopimeloyl-D-ala-D-ala + UDP  (cytosol)
   Genes: WP_092564737.1

42. PBP substrate translocator
   Undecaprenyl-diphospho-N-acetylmuramoyl-(N-acetylglucosamine)-L-ala-D-glu-meso-2,6-diaminopimeloyl-D-ala-D-ala [cytosol] <=> Undecaprenyl-diphospho-N-acetylmuramoyl-(N-acetylglucosamine)-L-ala-D-glu-meso-2,6-diaminopimeloyl-D-ala-D-ala [extracellular space]
   Genes: WP_092564230.1

43. Murein polymerizing transglycosylase 2 (three linked units)
   Two linked disacharide pentapeptide murein units (uncrosslinked, middle of chain) + Undecaprenyl-diphospho-N-acetylmuramoyl-(N-acetylglucosamine)-L-ala-D-glu-meso-2,6-diaminopimeloyl-D-ala-D-ala => H+ + Three linked disacharide pentapeptide murein units (uncrosslinked, middle of chain) + Undecaprenyl diphosphate  (extracellular space)
   Genes: WP_092561671.1

44. Murein crosslinking transpeptidase 1A:(A2pm->D-ala) (periplasm)
   Three linked disacharide pentapeptide murein units (uncrosslinked, middle of chain) => 2 D-Alanine + Three disacharide linked murein units (pentapeptide crosslinked tetrapeptide (A2pm->D-ala) tetrapeptide corsslinked tetrapeptide (A2pm->D-ala)) (middle of chain)  (extracellular space)
   Genes: WP_092561671.1

45. Murein polymerizing transglycosylase
   2 Undecaprenyl-diphospho-N-acetylmuramoyl-(N-acetylglucosamine)-L-ala-D-glu-meso-2,6-diaminopimeloyl-D-ala-D-ala => 2 H+ + Two linked disacharide pentapeptide murein units (uncrosslinked, middle of chain) + 2 Undecaprenyl diphosphate  (extracellular space)
   Genes: WP_092561671.1

46. Murein crosslinking transpeptidase 1A:(A2pm->D-ala) (periplasm)
   Two linked disacharide pentapeptide murein units (uncrosslinked, middle of chain) => D-Alanine + Two disacharide linked murein units, pentapeptide crosslinked tetrapeptide (A2pm->D-ala) (middle of chain)  (extracellular space)
   Genes: WP_092561671.1

47. Murein crosslinking transpeptidase 1B:(A2pm->A2pm) (periplasm)
   Two linked disacharide pentapeptide murein units (uncrosslinked, middle of chain) => D-Alanyl-D-alanine + Two disacharide linked murein units, pentapeptide corsslinked tripeptide (A2pm->A2pm) (middle of chain)  (extracellular space)
   Genes: WP_092561671.1

48. Ethanolamine ammonia-lyase, EC 4.3.1.7
   Ethanolamine => Acetaldehyde + Ammonium  (cytosol)

49. Fatty-acid-CoA ligase (decanoate transport via vectoral Co-A coupling)
   ATP [cytosol] + CoA [cytosol] + Decanoate (n-C10:0) [periplasm] + H+ [periplasm] => AMP [cytosol] + Decanoyl-CoA (n-C10:0CoA) [cytosol] + H+ [cytosol] + Diphosphate [cytosol]
   Genes: WP_092564765.1

50. Fatty-acid-CoA thioesterase (decanoate), EC 3.1.2.2
   Decanoyl-CoA (n-C10:0CoA) + H2O => CoA + Decanoate (n-C10:0) + H+  (cytosol)
   Genes: WP_092565420.1

51. Fatty-acid-CoA ligase (dodecanoate transport via vectoral Co-A coupling)
   ATP [cytosol] + CoA [cytosol] + Dodecanoate (n-C12:0) [periplasm] + H+ [periplasm] => AMP [cytosol] + Dodecanoyl-CoA (n-C12:0CoA) [cytosol] + H+ [cytosol] + Diphosphate [cytosol]
   Genes: WP_092564765.1

52. Fatty-acid-CoA thioesterase (dodecanoate), EC 3.1.2.2
   Dodecanoyl-CoA (n-C12:0CoA) + H2O => CoA + Dodecanoate (n-C12:0) + H+  (cytosol)
   Genes: WP_092565420.1

53. Fatty-acid-CoA ligase (tetradecanoate transport via vectoral Co-A coupling)
   ATP [cytosol] + CoA [cytosol] + H+ [periplasm] + Tetradecanoate (n-C14:0) [periplasm] => AMP [cytosol] + H+ [cytosol] + Diphosphate [cytosol] + Tetradecanoyl-CoA (n-C14:0CoA) [cytosol]
   Genes: WP_092564765.1

54. Fatty-acid-CoA thioesterase (tetradecanoate), EC 3.1.2.2
   H2O + Tetradecanoyl-CoA (n-C14:0CoA) => CoA + H+ + Tetradecanoate (n-C14:0)  (cytosol)
   Genes: WP_092565420.1

55. Fatty-acid-CoA ligase (tetradecenoate transport via vectoral Co-A coupling)
   ATP [cytosol] + CoA [cytosol] + H+ [periplasm] + Tetradecenoate (n-C14:1) [periplasm] => AMP [cytosol] + H+ [cytosol] + Diphosphate [cytosol] + Tetradecenoyl-CoA (n-C14:1CoA) [cytosol]
   Genes: WP_092564765.1

56. Fatty-acid-CoA thioesterase (tetradecenoate)
   H2O + Tetradecenoyl-CoA (n-C14:1CoA) => CoA + H+ + Tetradecenoate (n-C14:1)  (cytosol)
   Genes: WP_092565420.1

57. Fatty-acid-CoA ligase (hexadecanoate transport via vectoral Co-A coupling)
   ATP [cytosol] + CoA [cytosol] + H+ [periplasm] + Hexadecanoate (n-C16:0) [periplasm] => AMP [cytosol] + H+ [cytosol] + Palmitoyl-CoA (n-C16:0CoA) [cytosol] + Diphosphate [cytosol]
   Genes: WP_092564765.1

58. Fatty-acid-CoA thioesterase (hexadecanoate), EC 3.1.2.22
   H2O + Palmitoyl-CoA (n-C16:0CoA) => CoA + H+ + Hexadecanoate (n-C16:0)  (cytosol)
   Genes: WP_092565420.1

59. Fatty-acid-CoA ligase (hexadecenoate transport via vectoral Co-A coupling)
   ATP [cytosol] + CoA [cytosol] + H+ [periplasm] + Hexadecenoate (n-C16:1) [periplasm] => AMP [cytosol] + H+ [cytosol] + Hexadecenoyl-CoA (n-C16:1CoA) [cytosol] + Diphosphate [cytosol]
   Genes: WP_092564765.1

60. Fatty-acid-CoA thioesterase (hexadecenoate)
   H2O + Hexadecenoyl-CoA (n-C16:1CoA) => CoA + H+ + Hexadecenoate (n-C16:1)  (cytosol)
   Genes: WP_092565420.1

61. Fatty-acid-CoA ligase (octadecanoate transport via vectoral Co-A coupling)
   ATP [cytosol] + CoA [cytosol] + H+ [periplasm] + Octadecanoate (n-C18:0) [periplasm] => AMP [cytosol] + H+ [cytosol] + Diphosphate [cytosol] + Stearoyl-CoA (n-C18:0CoA) [cytosol]
   Genes: WP_092564765.1

62. Fatty-acid-CoA thioesterase (octadecanoate), EC 3.1.2.2
   H2O + Stearoyl-CoA (n-C18:0CoA) => CoA + H+ + Octadecanoate (n-C18:0)  (cytosol)
   Genes: WP_092565420.1

63. Fatty-acid-CoA ligase (octadecenoate transport via vectoral Co-A coupling)
   ATP [cytosol] + CoA [cytosol] + H+ [periplasm] + Octadecenoate (n-C18:1) [periplasm] => AMP [cytosol] + H+ [cytosol] + Octadecenoyl-CoA (n-C18:1CoA) [cytosol] + Diphosphate [cytosol]
   Genes: WP_092564765.1

64. Fatty-acid-CoA thioesterase (octadecenoate)
   H2O + Octadecenoyl-CoA (n-C18:1CoA) => CoA + H+ + Octadecenoate (n-C18:1)  (cytosol)
   Genes: WP_092565420.1

65. Fatty-acid-CoA ligase (hexanoate transport via vectoral Co-A coupling)
   ATP [cytosol] + CoA [cytosol] + H+ [periplasm] + Hexanoate (n-C6:0) [periplasm] => AMP [cytosol] + H+ [cytosol] + Hexanoyl-CoA (n-C6:0CoA) [cytosol] + Diphosphate [cytosol]
   Genes: WP_092564765.1

66. Fatty-acid-CoA thioesterase (hexanoate)
   H2O + Hexanoyl-CoA (n-C6:0CoA) => CoA + H+ + Hexanoate (n-C6:0)  (cytosol)
   Genes: WP_092565420.1

67. Fatty-acid-CoA ligase (octanoate transport via vectoral Co-A coupling)
   ATP [cytosol] + CoA [cytosol] + H+ [periplasm] + Octanoate (n-C8:0) [periplasm] => AMP [cytosol] + H+ [cytosol] + Octanoyl-CoA (n-C8:0CoA) [cytosol] + Diphosphate [cytosol]
   Genes: WP_092564765.1

68. Fatty-acid-CoA thioesterase (octanoate)
   H2O + Octanoyl-CoA (n-C8:0CoA) => CoA + H+ + Octanoate (n-C8:0)  (cytosol)
   Genes: WP_092565420.1

69. Glucosamine-1-phosphate N-acetyltransferase, EC 2.3.1.157
   Acetyl-CoA + D-Glucosamine 1-phosphate => N-Acetyl-D-glucosamine 1-phosphate + CoA + H+  (cytosol)
   Genes: WP_092562748.1 or WP_092564156.1

70. UDP-N-acetylglucosamine diphosphorylase, EC 2.7.7.23
   N-Acetyl-D-glucosamine 1-phosphate + H+ + UTP => Diphosphate + UDP-N-acetyl-D-glucosamine  (cytosol)
   Genes: WP_092562748.1 or WP_092564156.1

71. UDP-N-acetylglucosamine 1-carboxyvinyltransferase, EC 2.5.1.7
   Phosphoenolpyruvate + UDP-N-acetyl-D-glucosamine => Phosphate + UDP-N-acetyl-3-O-(1-carboxyvinyl)-D-glucosamine  (cytosol)
   Genes: WP_092565212.1

72. UDP-N-acetylenolpyruvoylglucosamine reductase, EC 1.3.1.98
   H+ + NADPH + UDP-N-acetyl-3-O-(1-carboxyvinyl)-D-glucosamine => NADP+ + UDP-N-acetylmuramate  (cytosol)
   Genes: WP_092566200.1

73. UDP-N-acetylmuramoyl-L-alanine synthetase, EC 6.3.2.8
   L-Alanine + ATP + UDP-N-acetylmuramate => ADP + H+ + Phosphate + UDP-N-acetylmuramoyl-L-alanine  (cytosol)
   Genes: WP_092564735.1

74. UDP-N-acetylmuramoyl-L-alanyl-D-glutamate synthetase, EC 6.3.2.9
   ATP + D-Glutamate + UDP-N-acetylmuramoyl-L-alanine => ADP + H+ + Phosphate + UDP-N-acetylmuramoyl-L-alanyl-D-glutamate  (cytosol)
   Genes: WP_092564741.1

75. UDP-N-acetylmuramoyl-L-alanyl-D-glutamyl-meso-2,6-diaminopimelate synthetase, EC 6.3.2.13
   Meso-2,6-Diaminoheptanedioate + ATP + UDP-N-acetylmuramoyl-L-alanyl-D-glutamate => ADP + H+ + Phosphate + UDP-N-acetylmuramoyl-L-alanyl-D-gamma-glutamyl-meso-2,6-diaminopimelate  (cytosol)
   Genes: WP_092564747.1

76. Alpha-D-glucose cytidylyltransferase, EC 2.7.7.33
   CTP + D-Glucose 1-phosphate + H+ <=> Diphosphate + CDP-glucose  (cytosol)

77. CDP glucose 4 6 dehydratase, EC 4.2.1.45
   CDP-glucose => H2O + CDP-4-dehydro-6-deoxy-D-glucose  (cytosol)

78. CDP 4 dehydro 6 deoxyglucose reductase
   H+ + NADH + CDP-4-dehydro-6-deoxy-D-glucose => H2O + NAD+ + CDP-4-dehydro-3-6-dideoxy-D-glucose  (cytosol)

79. CDP abequose synthase
   H+ + NADH + CDP-4-dehydro-3-6-dideoxy-D-glucose => NAD+ + CDP-abequose  (cytosol)

80. Glucose-1-phosphate thymidylyltransferase, EC 2.7.7.24
   DTTP + D-Glucose 1-phosphate + H+ => DTDPglucose + Diphosphate  (cytosol)
   Genes: WP_092560939.1 or WP_092562748.1 or WP_092564835.1

81. DTDPglucose 4,6-dehydratase, EC 4.2.1.46
   DTDPglucose => DTDP-4-dehydro-6-deoxy-D-glucose + H2O  (cytosol)
   Genes: WP_092560941.1 or WP_092564833.1

82. DTDP-4-dehydrorhamnose 3,5-epimerase, EC 5.1.3.13
   DTDP-4-dehydro-6-deoxy-D-glucose => DTDP-4-dehydro-6-deoxy-L-mannose  (cytosol)

83. DTDP-4-dehydrorhamnose reductase, EC 1.1.1.133
   DTDP-4-dehydro-6-deoxy-L-mannose + H+ + NADPH => DTDP-L-rhamnose + NADP+  (cytosol)
   Genes: WP_092564831.1

84. UTP-glucose-1-phosphate uridylyltransferase (irreversible), EC 2.7.7.9
   D-Glucose 1-phosphate + H+ + UTP => Diphosphate + UDPglucose  (cytosol)
   Genes: WP_092562748.1 or WP_092566083.1

85. UDPglucose 6-dehydrogenase, EC 1.1.1.22
   H2O + 2 NAD+ + UDPglucose => 3 H+ + 2 NADH + UDP-D-glucuronate  (cytosol)
   Genes: WP_092560929.1

86. Glutamine-fructose-6-phosphate transaminase, EC 2.6.1.16
   D-Fructose 6-phosphate + L-Glutamine => D-Glucosamine 6-phosphate + L-Glutamate  (cytosol)
   Genes: WP_092562914.1

87. Phosphoglucosamine mutase, EC 5.4.2.10
   D-Glucosamine 1-phosphate <=> D-Glucosamine 6-phosphate  (cytosol)
   Genes: WP_092562905.1 or WP_092563755.1

88. Glutamate racemase, EC 5.1.1.3
   D-Glutamate <=> L-Glutamate  (cytosol)
   Genes: WP_092565257.1

89. Mannose-1-phosphate guanylyltransferase (GDP), EC 2.7.7.22
   GDP + H+ + D-Mannose 1-phosphate => GDP-D-mannose + Phosphate  (cytosol)
   Genes: WP_092563121.1

90. Myo-inositol 1-phosphatase, EC 3.1.3.25
   H2O + 1D-myo-Inositol 1-phosphate => Myo-Inositol + Phosphate  (cytosol)
   Genes: WP_092562697.1

91. O-antigen Acetyl-Transferase
   Acetyl-CoA + Undecaprenyl diphosphate galactose-rhamnose-mannose-abequose => CoA + Undecaprenyl diphosphate galactose-rhamnose-mannose-abequose-acetyl  (cytosol)

92. Undecaprenyl-diphosphatase
   H2O + Undecaprenyl diphosphate => H+ + Phosphate + Undecaprenyl phosphate  (cytosol)
   Genes: WP_092564591.1

Genes: WP_092563332.1, WP_092563582.1, WP_092561322.1, WP_092561116.1, WP_092565204.1, WP_092565542.1, WP_092565420.1, WP_092564765.1, WP_092562748.1, WP_092564156.1, WP_092560939.1, WP_092564835.1, WP_092566083.1, WP_092562914.1, WP_092565257.1, WP_092563121.1, WP_092561671.1, WP_092562697.1, WP_092564743.1, WP_092562905.1, WP_092563755.1, WP_092564831.1, WP_092560941.1, WP_092564833.1, WP_092564747.1, WP_092564230.1, WP_092565212.1, WP_092564737.1, WP_092564741.1, WP_092564735.1, WP_092566200.1, WP_092564591.1, WP_092560929.1, WP_092564745.1

Subsystem: Cell Envelope Biosynthesis